Propanoate degradation in Acidiplasma aeolicum

Class: Organic acid metabolism. Proteins placed by automatic annotation (unreviewed entries).

Member: methylisocitrate lyase (EC 4.1.3.30). Genes: AOG54_03035 (A0A0P9EVT8)
  (2S,3R)-3-hydroxybutane-1,2,3-tricarboxylate = pyruvate + succinate [RHEA:16809]
